LPS lipid A biosynthesis in Azonexus hydrophilus

Class: Bacterial outer membrane biogenesis. Proteins placed by automatic annotation (unreviewed entries).

Member: glucosamine-1-phosphate N-acetyltransferase (EC 2.3.1.157); UDP-N-acetylglucosamine diphosphorylase (EC 2.7.7.23). Genes: glmU (BJN45_01780, A0A1R1IC67)
  alpha-D-glucosamine 1-phosphate + acetyl-CoA = N-acetyl-alpha-D-glucosamine 1-phosphate + CoA + H(+) [RHEA:13725]
  N-acetyl-alpha-D-glucosamine 1-phosphate + UTP + H(+) = UDP-N-acetyl-alpha-D-glucosamine + diphosphate [RHEA:13509]
Member: UDP-3-O-(3-hydroxymyristoyl)glucosamine N-acyltransferase (EC 2.3.1.191). Genes: lpxD (BJN45_07990, A0A1R1I914)
  a UDP-3-O-[(3R)-3-hydroxyacyl]-alpha-D-glucosamine + a (3R)-hydroxyacyl-[ACP] = a UDP-2-N,3-O-bis[(3R)-3-hydroxyacyl]-alpha-D-glucosamine + holo-[ACP] + H(+) [RHEA:53836]
Member: lipid-A-disaccharide synthase (EC 2.4.1.182). Genes: lpxB (BJN45_07975, A0A1R1I8H8)
  a lipid X + a UDP-2-N,3-O-bis[(3R)-3-hydroxyacyl]-alpha-D-glucosamine = a lipid A disaccharide + UDP + H(+) [RHEA:67828]
